Glycerolipid metabolism in unclassified Oscillibacter (metagenomic species pangenome msp_1251)
Subsystem of Gut microbiome atlas model msp_1251, a genome-scale metabolic model of unclassified Oscillibacter (metagenomic species pangenome msp_1251). It holds 12 reactions.
The model file names no subsystems; reactions are grouped by the subsystem or pathway that their identifiers have in BiGG, VMH, KEGG or MetaCyc, so a group may be only a fragment of its pathway.

- ATP + Glycerone -> ADP + Glycerone-phosphate in the cytosol. ATP:glycerone phosphotransferase (EC 2.7.1.29), no gene assigned.
- NADH + H+ + D-Glyceraldehyde -> NAD + Glycerol in the cytosol. Glycerol:NAD+ oxidoreductase (EC 1.1.1.1, 1.1.1.2, 1.1.1.21, 1.1.1.72), no gene assigned.
- ATP + Glycerol -> ADP + Glycerol-3-phosphate in the cytosol. ATP:glycerol 3-phosphotransferase (EC 2.7.1.30), no gene assigned.
- Glycerol-3-phosphate + Acyl-CoA -> CoA + 1-Acyl-sn-glycerol 3-phosphate in the cytosol. acyl-CoA:sn-glycerol-3-phosphate 1-O-acyltransferase (EC 2.3.1.15), no gene assigned.
- 1-Acyl-sn-glycerol 3-phosphate + Acyl-CoA -> CoA + 1,2-diacyl-sn-glycerol 3-phosphate in the cytosol. 1-acylglycerol-3-phosphate O-acyltransferase (EC 2.3.1.51), no gene assigned.
- NADPH + H+ + D-Glyceraldehyde -> NADP + Glycerol in the cytosol. Glycerol:NADP+ oxidoreductase (EC 1.1.1.1, 1.1.1.2, 1.1.1.21, 1.1.1.72), no gene assigned.
- H2O + NAD + D-Glyceraldehyde -> NADH + 2 H+ + Glycerate in the cytosol. D-Glyceraldehyde:NAD+ oxidoreductase (EC 1.2.1.3), no gene assigned.
- Phosphatidylglycerol + Diglucosyl-diacylglycerol <-> 1,2-Diacyl-sn-glycerol + Glycerophosphoglycoglycerolipid in the cytosol. Phosphatidylglycerol:membrane-derived-oligosaccharide-D-glucose (EC 2.7.8.20), no gene assigned.
- ATP + 1,2-Diacyl-sn-glycerol -> ADP + 1,2-diacyl-sn-glycerol 3-phosphate in the cytosol. ATP:1,2-diacylglycerol 3-phosphotransferase (EC 2.7.1.107), no gene assigned.
- H2O + 1,2-Diacyl-sn-glycerol -> Carboxylic acid + H+ + Glyceride in the cytosol. 1,2-Diacyl-sn-glycerol acylhydrolase (EC 3.1.1.3, 3.1.1.79), no gene assigned.
- H2O + Glyceride -> Carboxylic acid + H+ + Glycerol in the cytosol. Glycerol-ester acylhydrolase (EC 3.1.1.23, 3.1.1.79), no gene assigned.
- H2O + DGDG -> Galactose + MGDG in the cytosol. Digalactosyl-diacylglycerol galactohydrolase (EC 3.2.1.22), no gene assigned.